Organism: Peptostreptococcus russellii. Proteins placed by automatic annotation (unreviewed entries).

Sub-pathway: iminoaspartate from L-aspartate (oxidase route)
Step 1 of 1: L-aspartate oxidase (EC 1.4.3.16). Genes: SAMN05216454_1403 (A0A1H8KQL9), UF10_00720 (A0A2P7Q2Z7)
  L-aspartate + O2 = iminosuccinate + H2O2 [RHEA:25876]

Sub-pathway: nicotinate D-ribonucleotide from nicotinate
Step 1 of 1: nicotinate phosphoribosyltransferase (EC 6.3.4.21). Genes: SAMN05216454_1138 (A0A1H8JCQ7), UF10_07885 (A0A2P7PYJ9)
  5-phospho-alpha-D-ribose 1-diphosphate + nicotinate + ATP + H2O = nicotinate beta-D-ribonucleotide + ADP + phosphate + diphosphate [RHEA:36163]

Sub-pathway: quinolinate from iminoaspartate
Step 1 of 1: quinolinate synthase (EC 2.5.1.72). Genes: UF10_00725 (A0A2P7Q2X6)
  iminosuccinate + dihydroxyacetone phosphate = quinolinate + phosphate + 2 H2O + H(+) [RHEA:25888]

Sub-pathway: nicotinate D-ribonucleotide from quinolinate
Step 1 of 1: nicotinate-nucleotide diphosphorylase (carboxylating) (EC 2.4.2.19). Genes: SAMN05216454_1404 (A0A1H8KQR1), UF10_00715 (A0A2P7Q317)
  nicotinate beta-D-ribonucleotide + CO2 + diphosphate = quinolinate + 5-phospho-alpha-D-ribose 1-diphosphate + 2 H(+) [RHEA:12733]

Sub-pathway: deamido-NAD(+) from nicotinate D-ribonucleotide
Step 1 of 1: nicotinate-nucleotide adenylyltransferase (EC 2.7.7.18). Genes: nadD (SAMN05216454_102178, A0A1H8FMN7), nadD (UF10_05590, A0A2P7Q0I2)
  nicotinate beta-D-ribonucleotide + ATP + H(+) = deamido-NAD(+) + diphosphate [RHEA:22860]

Sub-pathway: NAD(+) from deamido-NAD(+) (ammonia route)
Step 1 of 1: NAD(+) synthase (EC 6.3.1.5). Genes: nadE (SAMN05216454_10673, A0A1H8HTH2), nadE (UF10_08825, A0A2P7PZ16)
  deamido-NAD(+) + NH4(+) + ATP = AMP + diphosphate + NAD(+) + H(+) [RHEA:21188]

Not placed at a step:
Other members. Genes: SAMN05216454_1402 (A0A1H8KQK3)

Pathway: NAD(+) biosynthesis (cofactor biosynthesis) in Peptostreptococcus russellii.
